A KEGG organism pathway
Organism: Abiotrophia defectiva (Prokaryotes > Bacteria > Bacilli > Abiotrophia)
Derived from the reference map by orthology, which does not show that the pathway is active here.
Only part of this genome's gene assignments is listed here.

Reactions:
  D-Fructose 6-phosphate <=> D-Mannose 6-phosphate. D-Mannose 6-phosphate <=> D-Fructose 6-phosphate (R00772, EC 5.3.1.8). Catalysed by mannose-6-phosphate isomerase: manA (FOC79_04360).
  D-Fructose => D-Fructose 6-phosphate. ATP + D-Fructose <=> ADP + D-Fructose 6-phosphate (R00760, EC 2.7.1.4). Catalysed by fructokinase: FOC79_08125.
  D-Fructose 6-phosphate => D-Fructose 1,6-bisphosphate. ATP + D-Fructose 6-phosphate <=> ADP + D-Fructose 1,6-bisphosphate (R00756, EC 2.7.1.11). Catalysed by 6-phosphofructokinase 1: pfkA (FOC79_08210).
  D-Glyceraldehyde 3-phosphate <=> Glycerone phosphate (R01015, EC 5.3.1.1). Catalysed by triosephosphate isomerase (TIM): FOC79_01375, FOC79_02235.
  D-Fructose 1-phosphate => D-Fructose 1,6-bisphosphate. ATP + D-Fructose 1-phosphate <=> ADP + D-Fructose 1,6-bisphosphate (R13203, EC 2.7.1.56). Catalysed by 1-phosphofructokinase: pfkB (FOC79_04525).
  D-Fructose => D-Fructose 1-phosphate. Protein N(pi)-phospho-L-histidine + D-Fructose <=> Protein histidine + D-Fructose 1-phosphate (R03232, EC 2.7.1.202). Catalysed by fructose PTS system EIIBC or EIIC component: FOC79_04530.
  D-Mannose => D-Mannose 6-phosphate. Protein N(pi)-phospho-L-histidine + D-Mannose <=> Protein histidine + D-Mannose 6-phosphate (R02630, EC 2.7.1.191). Catalysed by mannose PTS system EIIAB component: manX (FOC79_00760).
  L-Rhamnulose => L-Rhamnulose 1-phosphate. ATP + L-Rhamnulose <=> ADP + L-Rhamnulose 1-phosphate (R03014, EC 2.7.1.5). Catalysed by rhamnulokinase: FOC79_06285.
  L-Rhamnulose 1-phosphate => (S)-Lactaldehyde + Glycerone phosphate. L-Rhamnulose 1-phosphate <=> Glycerone phosphate + (S)-Lactaldehyde (R02263, EC 4.1.2.19). Catalysed by rhamnulose-1-phosphate aldolase: rhaD (FOC79_02320).
  L-Fucose <=> L-Fuculose (R03163, EC 5.3.1.25, 5.3.1.3). Catalysed by L-fucose/D-arabinose isomerase: FOC79_06255.
  L-Fuculose 1-phosphate => (S)-Lactaldehyde + Glycerone phosphate. L-Fuculose 1-phosphate <=> Glycerone phosphate + (S)-Lactaldehyde (R02262, EC 4.1.2.17). Catalysed by L-fuculose-phosphate aldolase: FOC79_06250.
  alpha-L-Fucopyranose <=> beta-L-Fucopyranose (R10764, EC 5.1.3.29). Catalysed by L-fucose mutarotase: FOC79_06290.

This pathway is Fructose and mannose metabolism - Abiotrophia defectiva.
KEGG pathway adc00051
Class: Metabolism > Carbohydrate metabolism
